MapMan bin: RNA biosynthesis > transcriptional regulation > C2C2 transcription factor superfamily > transcription factor (BBX-CO)
Species: Triticum turgidum
Database: MapMan bin assignment (PLAZA 5.0)
Identifier: 15.5.1.2
Parent bin: RNA biosynthesis > transcriptional regulation > C2C2 transcription factor superfamily

Genes assigned to this bin (22):
TRITD7Bv1G121720, TRITD7Av1G077760, TRITD4Av1G193170, TRITD7Bv1G079190, TRITD6Av1G180120, TRITD7Bv1G052700, TRITD7Av1G227500, TRITD2Av1G213030, TRITD2Bv1G042830, TRITD4Av1G077170, TRITD6Bv1G168840, TRITD6Av1G037420, TRITD7Bv1G176630, TRITD6Av1G183090, TRITD7Av1G105850, TRITD6Av1G138000, TRITD6Bv1G172650, TRITD7Av1G164620, TRITD4Bv1G097920, TRITD7Bv1G047110, TRITD6Bv1G050550, TRITD2Bv1G176630
